Organism: Trichococcus shcherbakoviae subsp. psychrophilus. Proteins placed by automatic annotation (unreviewed entries).

Sub-pathway: (R)-pantoate from 3-methyl-2-oxobutanoate
Step 1 of 2: 3-methyl-2-oxobutanoate hydroxymethyltransferase (EC 2.1.2.11). Genes: panB (FHK04_07335, A0A5C5E9W4)
  (6R)-5,10-methylene-5,6,7,8-tetrahydrofolate + 3-methyl-2-oxobutanoate + H2O = 2-dehydropantoate + (6S)-5,6,7,8-tetrahydrofolate [RHEA:11824]
Step 2 of 2: 2-dehydropantoate 2-reductase (EC 1.1.1.169). Genes: FHK04_02150 (A0A5C5E9X7)
  (R)-pantoate + NADP(+) = 2-dehydropantoate + NADPH + H(+) [RHEA:16233]

Sub-pathway: beta-alanine from L-aspartate
Step 1 of 1: aspartate 1-decarboxylase (EC 4.1.1.11). Genes: panD (FHK04_07325, A0A5C5E8N7)
  L-aspartate + H(+) = beta-alanine + CO2 [RHEA:19497]

Sub-pathway: (R)-pantothenate from (R)-pantoate and beta-alanine
Step 1 of 1: pantoate--beta-alanine ligase (AMP-forming) (EC 6.3.2.1). Genes: panC (FHK04_07330, A0A5C5EAS7)
  (R)-pantoate + beta-alanine + ATP = (R)-pantothenate + AMP + diphosphate + H(+) [RHEA:10912]

Pathway: (R)-pantothenate biosynthesis (cofactor biosynthesis) in Trichococcus shcherbakoviae subsp. psychrophilus.
